# Protein modification > protein folding and quality control > NAC ribosome-associated chaperone complex

Organism: Chondrus crispus
Source: MapMan bin assignment (Mercator4 X4, Ensembl Plants 39)

Protein modification > protein folding and quality control > NAC ribosome-associated chaperone complex > alpha subunit (1):
- CHC_T00007417001 (hypothetical protein)

Protein modification > protein folding and quality control > NAC ribosome-associated chaperone complex > beta subunit (1):
CHC_T00003600001

Identifier: 18.13.3
Parent bin: Protein modification > protein folding and quality control
Child terms with annotated genes: Protein modification > protein folding and quality control > NAC ribosome-associated chaperone complex > alpha subunit (1); Protein modification > protein folding and quality control > NAC ribosome-associated chaperone complex > beta subunit (1)
